A KEGG organism pathway
Organism: Aquicella siphonis (Prokaryotes > Bacteria > other Gammaproteobacteria > Aquicella)
Derived from the reference map by orthology, which does not show that the pathway is active here.

[Reactions]
  cis-4-Hydroxy-D-proline => 1-Pyrroline-4-hydroxy-2-carboxylate. cis-4-Hydroxy-D-proline + Oxygen <=> 1-Pyrroline-4-hydroxy-2-carboxylate + Hydrogen peroxide (R04221, EC 1.4.3.3). Catalysed by D-amino-acid oxidase: aao (AQUSIP_17070).
  D-Ornithine => 5-Amino-2-oxopentanoic acid. D-Ornithine + H2O + Oxygen <=> 5-Amino-2-oxopentanoic acid + Ammonia + Hydrogen peroxide (R02457, EC 1.4.3.3). Catalysed by D-amino-acid oxidase: aao.
  D-Arginine => 5-Guanidino-2-oxopentanoate. D-Arginine + H2O + Oxygen <=> 5-Guanidino-2-oxopentanoate + Ammonia + Hydrogen peroxide (R02923, EC 1.4.3.3). Catalysed by D-amino-acid oxidase: aao.
  L-Alanine <=> D-Alanine (R00401, EC 5.1.1.1). Catalysed by alanine racemase: alr (AQUSIP_18870).
  D-Alanine => D-Alanyl-D-alanine. ATP + 2 D-Alanine <=> ADP + Orthophosphate + D-Alanyl-D-alanine (R01150, EC 6.3.2.4). Catalysed by D-alanine-D-alanine ligase: ddlA (AQUSIP_22700).
  D-Glutamine => D-Glutamate. D-Glutamine + H2O <=> D-Glutamate + Ammonia (R01579, EC 3.5.1.2). Catalysed by glutaminase: glsA1 (AQUSIP_24980); phosphoribosylformylglycinamidine synthase subunit PurQ / glutaminase: purQ (AQUSIP_18730).
  D-Glutamate => UDP-N-acetylmuramoyl-L-alanyl-D-glutamate. ATP + UDP-N-acetylmuramoyl-L-alanine + D-Glutamate <=> ADP + Orthophosphate + UDP-N-acetylmuramoyl-L-alanyl-D-glutamate (R02783, EC 6.3.2.9). Catalysed by UDP-N-acetylmuramoylalanine--D-glutamate ligase: murD (AQUSIP_16570).
  L-Glutamate <=> D-Glutamate (R00260, EC 5.1.1.3). Catalysed by glutamate racemase: racE (AQUSIP_20410).
  D-Proline => 1-Pyrroline-2-carboxylate. D-Proline + Oxygen <=> 1-Pyrroline-2-carboxylate + Hydrogen peroxide (R02894, EC 1.4.3.3). Catalysed by D-amino-acid oxidase: aao.
  LL-2,6-Diaminoheptanedioate <=> meso-2,6-Diaminoheptanedioate (R02735, EC 5.1.1.7). Catalysed by diaminopimelate epimerase: dapF (AQUSIP_22090).
  meso-2,6-Diaminoheptanedioate => L-Lysine. meso-2,6-Diaminoheptanedioate <=> L-Lysine + CO2 (R00451, EC 4.1.1.20). Catalysed by diaminopimelate decarboxylase: lysA_1 (AQUSIP_25480), lysA_2 (AQUSIP_26000).

This pathway is D-Amino acid metabolism - Aquicella siphonis.
KEGG pathway asip00470
Class: Metabolism > Metabolism of other amino acids
